A KEGG organism pathway
Organism: Panulirus ornatus (ornate spiny lobster) (Eukaryotes > Animals > other Arthropods > Crustaceans)
The steps and any description are KEGG's general ones. This genome's genes are matched to them by orthology.
Only part of this genome's gene assignments is listed here.

## Reaction sequence 1
1. sn-Glycerol 3-phosphate => 1-Acyl-sn-glycerol 3-phosphate. sn-Glycerol 3-phosphate + Acyl-CoA <=> 1-Acyl-sn-glycerol 3-phosphate + CoA (R00851, EC 2.3.1.15). Catalysed by glycerol-3-phosphate O-acyltransferase 1/2: mino (139755606).
2. 1-Acyl-sn-glycerol 3-phosphate => Phosphatidate. Phosphatidate + CoA <=> 1-Acyl-sn-glycerol 3-phosphate + Acyl-CoA (R02241, EC 2.3.1.51). Catalysed by lysophosphatidate acyltransferase: 139766586; lysocardiolipin and lysophospholipid acyltransferase: 139754231; lysophospholipid acyltransferase 1/2: oys (139762901); lysophosphatidic acid acyltransferase / lysophosphatidylinositol acyltransferase: 139756609; lysophosphatidiate acyltransferase: 139752748.
3. Phosphatidate => 1,2-Diacyl-sn-glycerol. Phosphatidate + H2O <=> 1,2-Diacyl-sn-glycerol + Orthophosphate (R02239, EC 3.1.3.4). Catalysed by phospholipid phosphatase: 139765646; phosphatidate phosphatase LPIN: Lpin (139754066); diacylglycerol diphosphate phosphatase / phosphatidate phosphatase: 139760602.
4. 1,2-Diacyl-sn-glycerol => Triacylglycerol. Triacylglycerol + CoA <=> 1,2-Diacyl-sn-glycerol + Acyl-CoA (R02251, EC 2.3.1.20). Catalysed by diacylglycerol O-acyltransferase 1: mdy (139754507).

## Reaction sequence 2
1. Triacylglycerol => 1,2-Diacyl-sn-glycerol. Triacylglycerol + H2O <=> 1,2-Diacyl-sn-glycerol + Fatty acid (R02250, EC 3.1.1.3). Catalysed by bile salt-stimulated lipase: 139760772; pancreatic triacylglycerol lipase: 139755116; pancreatic lipase-related protein 1: 139757115.
2. 1,2-Diacyl-sn-glycerol => 1-Acylglycerol. 1,2-Diacyl-sn-glycerol + H2O <=> 1-Acylglycerol + Fatty acid (R02687, EC 3.1.1.3). Catalysed by bile salt-stimulated lipase: 139760772; pancreatic triacylglycerol lipase: 139755116; pancreatic lipase-related protein 1: 139757115.
3. 1-Acylglycerol => Glycerol. 1-Acylglycerol + H2O <=> Glycerol + Fatty acid (R01351, EC 3.1.1.23). Catalysed by acylglycerol lipase: 139765954; abhydrolase domain-containing protein 16A: 139756357.

## Further reactions
  Glycerol => sn-Glycerol 3-phosphate. ATP + Glycerol <=> ADP + sn-Glycerol 3-phosphate (R00847, EC 2.7.1.30). Catalysed by glycerol kinase: mri (139750290), Gk1 (139766202).
  1-Acylglycerol => 1-Acyl-sn-glycerol 3-phosphate. ATP + 1-Acylglycerol <=> ADP + 1-Acyl-sn-glycerol 3-phosphate (R02757, EC 2.7.1.94). Catalysed by acylglycerol kinase: Mulk (139758000).
  1-Acylglycerol => 1,2-Diacyl-sn-glycerol. Acyl-CoA + 1-Acylglycerol <=> CoA + 1,2-Diacyl-sn-glycerol (R03755, EC 2.3.1.22). Catalysed by 2-acylglycerol O-acyltransferase 1: 139745722; DGAT1/2-independent enzyme synthesizing storage lipids: 139759794.
  1,2-Diacyl-sn-glycerol => Phosphatidate. ATP + 1,2-Diacyl-sn-glycerol <=> ADP + Phosphatidate (R02240, EC 2.7.1.107). Catalysed by diacylglycerol kinase (ATP): Dgk (139752911), rdgA (139753644), Dgkepsilon (139758434), 139761371, 139762379.
  1-Acylglycerol => 1,2-Diacyl-sn-glycerol. 2,3-Dehydroacyl-CoA + 1-Acylglycerol <=> CoA + 1,2-Diacyl-sn-glycerol (R03756, EC 2.3.1.22). Catalysed by 2-acylglycerol O-acyltransferase 1: 139745722; DGAT1/2-independent enzyme synthesizing storage lipids: 139759794.
  Glycerone => Glycerone phosphate. ATP + Glycerone <=> ADP + Glycerone phosphate (R01011, EC 2.7.1.29). Catalysed by triose/dihydroxyacetone kinase / FAD-AMP lyase (cyclizing): 139754968.
  Glycerol <=> D-Glyceraldehyde. Glycerol + NAD+ <=> D-Glyceraldehyde + NADH + H+ (R01036, EC 1.1.1.21). Catalysed by aldehyde reductase: 139752927.
  D-Glyceraldehyde <=> D-Glycerate. D-Glyceraldehyde + NAD+ + H2O <=> D-Glycerate + NADH + H+ (R01752, EC 1.2.1.3). Catalysed by aldehyde dehydrogenase (NAD+): 139764859, Aldh (139766035); aldehyde dehydrogenase family 9 member A1: 139759889; aldehyde dehydrogenase family 7 member A1: Aldh7A1 (139764604).
  D-Glycerate => 2-Phospho-D-glycerate. D-Glycerate + ATP <=> 2-Phospho-D-glycerate + ADP (R08572, EC 2.7.1.165). Catalysed by glycerate 2-kinase: 139757066.
  Glycerol <=> D-Glyceraldehyde. Glycerol + NADP+ <=> D-Glyceraldehyde + NADPH + H+ (R01041, EC 1.1.1.2, 1.1.1.21). Catalysed by alcohol dehydrogenase (NADP+): 139751901, 139752632, 139754220; aldehyde reductase: 139752927.

This pathway is Glycerolipid metabolism - Panulirus ornatus (ornate spiny lobster).
KEGG pathway porn00561
Class: Metabolism > Lipid metabolism

## Modules complete in this genome
  Acylglycerol degradation (M00098)
  Triacylglycerol biosynthesis (M00089)
